L-fucose degradation in Sodalis praecaptivus

Class: Carbohydrate degradation. Proteins placed by automatic annotation (unreviewed entries).

Sub-pathway: L-lactaldehyde and glycerone phosphate from L-fucose
Step 1 of 3: L-fucose isomerase (EC 5.3.1.25). Genes: fucI (Sant_3737, W0I1Q9)
  L-fucose = L-fuculose [RHEA:17233]
Step 2 of 3: L-fuculokinase (EC 2.7.1.51). Genes: fucK (Sant_3738, W0I2Q3)
  L-fuculose + ATP = L-fuculose 1-phosphate + ADP + H(+) [RHEA:12376]
Step 3 of 3: L-fuculose-phosphate aldolase (EC 4.1.2.17). Genes: fucA (Sant_3735, W0I2K9)
  L-fuculose 1-phosphate = (S)-lactaldehyde + dihydroxyacetone phosphate [RHEA:12933]
